# Peroxisome - Ogataea parapolymorpha
KEGG pathway opa04146
Organism: Ogataea parapolymorpha (Eukaryotes > Fungi > Ascomycetes > Pichiomycetes)
Projected from a reference pathway through KEGG orthologs, so not all of it need apply to this organism.
Class: Cellular Processes > Transport and catabolism

Peroxisomes are essential organelles that play a key role in redox signalling and lipid homeostasis. They contribute to many crucial metabolic processes such as fatty acid oxidation, biosynthesis of ether lipids and free radical detoxification. The biogenesis of peroxisomes starts with the early peroxins PEX3, PEX16 and PEX19 and proceeds via several steps. The import of membrane proteins into peroxisomes needs PEX19 for recognition, targeting and insertion via docking at PEX3. Matrix proteins in the cytosol are recognized by peroxisomal targeting signals (PTS) and transported to the docking complex at the peroxisomal membrane. Peroxisomes' deficiencies lead to severe and often fatal inherited peroxisomal disorders (PD). PDs are usually classified in two groups. The first group is disorders of peroxisome biogenesis which include Zellweger syndrome, and the second group is single peroxisomal enzyme deficiencies.

[Interactions and regulation (reference wiring, genes placed by orthology)]
Key: -> activation, -| inhibition, => induced expression, =| repressed expression, --- binding, -+- dissociation, ..> indirect effect, -/- lost interaction, ... state change.
HPODL_03328 [PEX1] is linked to HPODL_01223 [PEX6] (relation type not given)
HPODL_03008 [PEX7] is linked to HPODL_00015 [PEX5] (relation type not given)
HPODL_00015 [PEX5] is linked to HPODL_04224 [PEX14] (relation type not given)
HPODL_02269 [PEX13] is linked to HPODL_04224 [PEX14] (relation type not given)

[Genes]
HPODL_03618: Peroxisomal membrane protein PEX3 [K13336]
HPODL_01942: Peroxisomal membrane protein PEX19 [K13337]
HPODL_03328: Peroxisomal membrane protein PEX1 [K13338; EC 3.6.4.-]
HPODL_01223: Peroxisomal membrane protein PEX6 [K13339; EC 3.6.4.-]
HPODL_03008: Peroxisomal membrane protein PEX7 [K13341]
HPODL_00015: Peroxisomal membrane protein PEX5 [K13342]
HPODL_04224: Peroxisomal membrane protein PEX14 [K13343]
HPODL_02269: Peroxisomal membrane protein PEX13 [K13344]
HPODL_01617: Peroxisomal membrane protein PEX12 [K13345]
HPODL_00444: Peroxisomal membrane protein PEX10 [K13346; EC 2.3.2.27]
HPODL_04254: Peroxisomal membrane protein PEX2 [K06664; EC 2.3.2.27, 2.3.2.36]
HPODL_04691: Protein required for ethanol metabolism [K13348]
HPODL_04241: Peroxisomal membrane protein PEX11 [K13352]
HPODL_00941: Peroxisomal membrane protein PMP47B [K13354]
HPODL_00543: putative 2-hydroxyacyl-CoA lyase [K12261; EC 4.1.2.63]
HPODL_02274: Phytanoyl-CoA dioxygenase domain-containing protein [K00477; EC 1.14.11.18]
HPODL_01143: Acyl-coenzyme A oxidase [K00232; EC 1.3.3.6]
HPODL_04502: 3-ketoacyl-CoA thiolase A, peroxisomal [K07513; EC 2.3.1.16]
HPODL_02860: Peroxisomal 2,4-dienoyl-CoA reductase SPS19 [K13237; EC 1.3.1.124]
HPODL_00217: Subunit of a heterodimeric peroxisomal ATP-binding cassette transporter complex (Pxa1p-Pxa2p) [K15628; EC 7.6.2.4]
HPODL_01261: Subunit of a heterodimeric peroxisomal ATP-binding cassette transporter complex (Pxa1p-Pxa2p) [K15628; EC 7.6.2.4]
HPODL_02909: Long chain fatty acyl-CoA synthetase [K01897; EC 6.2.1.3]
HPODL_05160: putative membrane protein [K13239; EC 5.3.3.8]
HPODL_01358: hypothetical protein [K03426; EC 3.6.1.22]
HPODL_01480: Outer mitochondrial carnitine acetyltransferase, minor ethanol-inducible enzyme [K00624; EC 2.3.1.7]
HPODL_03642: Carnitine O-acetyltransferase, mitochondrial [K00624; EC 2.3.1.7]
HPODL_00251: Carnitine acetyltransferase [K00624; EC 2.3.1.7]
HPODL_01742: mevalonate kinase [K00869; EC 2.7.1.36]
HPODL_04289: Alanine--glyoxylate aminotransferase 1 [K00830; EC 2.6.1.44, 2.6.1.45, 2.6.1.51]
HPODL_00899: D-aspartate oxidase [K00273; EC 1.4.3.3]
HPODL_02082: hypothetical protein [K00273; EC 1.4.3.3]
HPODL_05094: hypothetical protein [K00273; EC 1.4.3.3]
HPODL_02165: D-amino acid oxidase [K00273; EC 1.4.3.3]
HPODL_02400: D-aninoacid oxidase, FAD dependent oxidoreductase [K00273; EC 1.4.3.3]
HPODL_02914: D-aspartate oxidase [K00273; EC 1.4.3.3]
HPODL_01327: Isocitrate dehydrogenase [NADP] peroxisomal [K00031; EC 1.1.1.42]
HPODL_03527: Isocitrate dehydrogenase [NADP], mitochondrial [K00031; EC 1.1.1.42]
HPODL_00914: L-pipecolate oxidase [K00306; EC 1.5.3.1, 1.5.3.7]
HPODL_04547: L-saccharopine oxidase [K00306; EC 1.5.3.1, 1.5.3.7]
HPODL_00004: Glycine/D-amino acid oxidase [K00306; EC 1.5.3.1, 1.5.3.7]
HPODL_02373: hypothetical protein [K00306; EC 1.5.3.1, 1.5.3.7]
HPODL_02409: Glycine/D-amino acid oxidases (deaminating) [K00306; EC 1.5.3.1, 1.5.3.7]
HPODL_04626: Peroxisomal catalase [K03781; EC 1.11.1.6]
HPODL_00398: AHP1 Thiol-specific peroxiredoxin [K11187; EC 1.11.1.24]
HPODL_01412: Superoxide dismutase [Cu-Zn] [K04565; EC 1.15.1.1]
HPODL_01414: Superoxide dismutase [K04564; EC 1.15.1.1]
HPODL_03894: superoxide dismutase, Fe-Mn family [K04564; EC 1.15.1.1]
HPODL_02458: Superoxide dismutase [Mn], mitochondrial [K04564; EC 1.15.1.1]
